Organism: Nocardiopsis metallicus. Proteins placed by automatic annotation (unreviewed entries).

Sub-pathway: pyridoxine 5'-phosphate from D-erythrose 4-phosphate
Step 3 of 5: phosphoserine transaminase (EC 2.6.1.52). Genes: serC (HNR07_004249, A0A840WAH7)
  O-phospho-L-serine + 2-oxoglutarate = 3-phosphooxypyruvate + L-glutamate [RHEA:14329]
  4-(phosphooxy)-L-threonine + 2-oxoglutarate = (R)-3-hydroxy-2-oxo-4-phosphooxybutanoate + L-glutamate [RHEA:16573]

Pathway: pyridoxine 5'-phosphate biosynthesis (cofactor biosynthesis) in Nocardiopsis metallicus.
